MapMan bin: Chromatin organisation > nucleosome remodeling > ISWI chromatin remodeling complexes > ISWI-CDM complex
Species: Glycine max
Database: MapMan bin assignment (PLAZA 5.0)
Identifier: 12.4.2.2
Parent bin: Chromatin organisation > nucleosome remodeling > ISWI chromatin remodeling complexes
Child terms with annotated genes: Chromatin organisation > nucleosome remodeling > ISWI chromatin remodeling complexes > ISWI-CDM complex > component DDP (6); Chromatin organisation > nucleosome remodeling > ISWI chromatin remodeling complexes > ISWI-CDM complex > component MSI3 (2)

Chromatin organisation > nucleosome remodeling > ISWI chromatin remodeling complexes > ISWI-CDM complex > component DDP (6):
LOC100794210, LOC100808261, LOC100791832, LOC100808614, LOC100796377, LOC100800973

Chromatin organisation > nucleosome remodeling > ISWI chromatin remodeling complexes > ISWI-CDM complex > component MSI3 (2):
LOC100791834 LOC100799018
